Protein pupylation in Aeromicrobium ginsengisoli

Class: Protein modification. Proteins placed by automatic annotation (unreviewed entries).

Other members. Genes: pafA (ESP70_001340, A0A5M4FIP5)
